Gibberellin biosynthesis II (early C-3 hydroxylation)

Organism: Actinidia chinensis
Source: Plant Reactome R-ACH-1119377; GO: gibberellin biosynthetic process (GO:0009686)

Inferred computationally, by protein orthology, from the curated rice pathway; names of forms and residue numbers follow that pathway's proteins.

Parent pathway: Hormone signaling, transport, and metabolism

Steps in order:

(1) GA14+O2+alpha-ketoglutarate->GA37+CO2+succinate
GA14 + O2 + 2OG => GA37 + CO2 + SUCCA
Location: cytosol
Where:
  GA14 = gibberellin A14
  2OG = 2-oxoglutarate(2-)
  GA37 = gibberellin A37
  SUCCA = succinate(2-)
Leads to: step 2

(2) GA37+alpha-ketoglutarate+O2->GA36+succinate+CO2+H2O
GA37 + 2OG + O2 => GA36 + SUCCA + CO2 + H2O
Location: cytosol
Where:
  GA36 = gibberellin A36
Leads to: step 3

(3) GA36+O2+alpha-ketoglutarate->GA4+succinate+CO2
GA36 + O2 + 2OG => GA4 + SUCCA + CO2
Location: cytosol
Where:
  GA4 = gibberellin A4